A KEGG organism pathway
Organism: Piliocolobus tephrosceles (Ugandan red Colobus) (Eukaryotes > Animals > Mammals > Primates)
Derived from the reference map by orthology, which does not show that the pathway is active here.

[Reaction sequence 1]
1. L-Leucine <=> 4-Methyl-2-oxopentanoate. L-Leucine + 2-Oxoglutarate <=> 4-Methyl-2-oxopentanoate + L-Glutamate (R01090, EC 2.6.1.42). Catalysed by branched-chain amino acid aminotransferase: 111537667, BCAT1 (111540628), 111556090.
2. 4-Methyl-2-oxopentanoate + Enzyme N6-(lipoyl)lysine => [Dihydrolipoyllysine-residue (2-methylpropanoyl)transferase] S-(3-methylbutanoyl)dihydrolipoyllysine. 4-Methyl-2-oxopentanoate + Thiamin diphosphate <=> 3-Methyl-1-hydroxybutyl-ThPP + CO2 (R07601, EC 1.2.4.4). Catalysed by 2-oxoisovalerate dehydrogenase E1 component subunit alpha: BCKDHA (111554133); 2-oxoisovalerate dehydrogenase E1 component subunit beta: BCKDHB (111549880). Then: 3-Methyl-1-hydroxybutyl-ThPP + Enzyme N6-(lipoyl)lysine <=> [Dihydrolipoyllysine-residue (2-methylpropanoyl)transferase] S-(3-methylbutanoyl)dihydrolipoyllysine + Thiamin diphosphate (R07602, EC 1.2.4.4). Catalysed by 2-oxoisovalerate dehydrogenase E1 component subunit alpha: BCKDHA; 2-oxoisovalerate dehydrogenase E1 component subunit beta: BCKDHB.
3. [Dihydrolipoyllysine-residue (2-methylpropanoyl)transferase] S-(3-methylbutanoyl)dihydrolipoyllysine => 3-Methylbutanoyl-CoA + Enzyme N6-(dihydrolipoyl)lysine. 3-Methylbutanoyl-CoA + Enzyme N6-(dihydrolipoyl)lysine <=> CoA + [Dihydrolipoyllysine-residue (2-methylpropanoyl)transferase] S-(3-methylbutanoyl)dihydrolipoyllysine (R04097, EC 2.3.1.168). Catalysed by 2-oxoisovalerate dehydrogenase E2 component (dihydrolipoyl transacylase): DBT (111525749).
4. Enzyme N6-(dihydrolipoyl)lysine => Enzyme N6-(lipoyl)lysine. Enzyme N6-(dihydrolipoyl)lysine + NAD+ <=> Enzyme N6-(lipoyl)lysine + NADH + H+ (R07618, EC 1.8.1.4). Catalysed by dihydrolipoyl dehydrogenase: DLD (111520374).
5. From the product of step 3: 3-Methylbutanoyl-CoA => 3-Methylcrotonyl-CoA. 3-Methylbutanoyl-CoA + FAD <=> 3-Methylcrotonyl-CoA + FADH2 (R04095, EC 1.3.8.4, 1.3.8.7). Catalysed by acyl-CoA dehydrogenase: ACADM (111540788); isovaleryl-CoA dehydrogenase: 111524262.
6. 3-Methylcrotonyl-CoA => 3-Methylglutaconyl-CoA. ATP + 3-Methylcrotonyl-CoA + HCO3- <=> ADP + Orthophosphate + 3-Methylglutaconyl-CoA (R04138, EC 6.4.1.4). Catalysed by 3-methylcrotonyl-CoA carboxylase alpha subunit: MCCC1 (111523146); 3-methylcrotonyl-CoA carboxylase beta subunit: MCCC2 (111539910).
7. 3-Methylglutaconyl-CoA <=> (S)-3-Hydroxy-3-methylglutaryl-CoA. (S)-3-Hydroxy-3-methylglutaryl-CoA <=> 3-Methylglutaconyl-CoA + H2O (R02085, EC 4.2.1.18). Catalysed by methylglutaconyl-CoA hydratase: AUH (111525776).
8. (S)-3-Hydroxy-3-methylglutaryl-CoA => Acetoacetate. (S)-3-Hydroxy-3-methylglutaryl-CoA <=> Acetyl-CoA + Acetoacetate (R01360, EC 4.1.3.4). Catalysed by hydroxymethylglutaryl-CoA lyase: HMGCL (111547696), HMGCLL1 (111549752).

[Reaction sequence 2 (genes listed for only part of it)]
1. Propanoyl-CoA => (S)-Methylmalonyl-CoA. ATP + Propanoyl-CoA + HCO3- <=> ADP + Orthophosphate + (S)-Methylmalonyl-CoA (R01859, EC 6.4.1.3). Catalysed by propionyl-CoA carboxylase alpha subunit: PCCA (111546555); propionyl-CoA carboxylase beta subunit: PCCB (111523374).
2. (S)-Methylmalonyl-CoA <=> (R)-Methylmalonyl-CoA. Reaction R02765. No gene is listed for this step.
3. (R)-Methylmalonyl-CoA <=> Succinyl-CoA (R00833, EC 5.4.99.2). Catalysed by methylmalonyl-CoA mutase: MMUT (111543123).

[Further reactions]
- 3-Methyl-2-oxobutanoic acid + Thiamin diphosphate => 2-Methyl-1-hydroxypropyl-ThPP. 3-Methyl-2-oxobutanoic acid + Thiamin diphosphate <=> 2-Methyl-1-hydroxypropyl-ThPP + CO2 (R07599, EC 1.2.4.4). Catalysed by 2-oxoisovalerate dehydrogenase E1 component subunit alpha: BCKDHA; 2-oxoisovalerate dehydrogenase E1 component subunit beta: BCKDHB.
- 2-Methyl-1-hydroxypropyl-ThPP + Enzyme N6-(lipoyl)lysine <=> [Dihydrolipoyllysine-residue (2-methylpropanoyl)transferase] S-(2-methylpropanoyl)dihydrolipoyllysine + Thiamin diphosphate (R07600, EC 1.2.4.4). Catalysed by 2-oxoisovalerate dehydrogenase E1 component subunit alpha: BCKDHA; 2-oxoisovalerate dehydrogenase E1 component subunit beta: BCKDHB.
- (S)-3-Methyl-2-oxopentanoic acid + Thiamin diphosphate => 2-Methyl-1-hydroxybutyl-ThPP. (S)-3-Methyl-2-oxopentanoic acid + Thiamin diphosphate <=> 2-Methyl-1-hydroxybutyl-ThPP + CO2 (R07603, EC 1.2.4.4). Catalysed by 2-oxoisovalerate dehydrogenase E1 component subunit alpha: BCKDHA; 2-oxoisovalerate dehydrogenase E1 component subunit beta: BCKDHB.
- Enzyme N6-(lipoyl)lysine + 2-Methyl-1-hydroxybutyl-ThPP => [Dihydrolipoyllysine-residue (2-methylpropanoyl)transferase] S-(2-methylbutanoyl)dihydrolipoyllysine + Thiamin diphosphate. 2-Methyl-1-hydroxybutyl-ThPP + Enzyme N6-(lipoyl)lysine <=> [Dihydrolipoyllysine-residue (2-methylpropanoyl)transferase] S-(2-methylbutanoyl)dihydrolipoyllysine + Thiamin diphosphate (R07604, EC 1.2.4.4). Catalysed by 2-oxoisovalerate dehydrogenase E1 component subunit alpha: BCKDHA; 2-oxoisovalerate dehydrogenase E1 component subunit beta: BCKDHB.
- [Dihydrolipoyllysine-residue (2-methylpropanoyl)transferase] S-(2-methylbutanoyl)dihydrolipoyllysine => (S)-2-Methylbutanoyl-CoA + Enzyme N6-(dihydrolipoyl)lysine. (S)-2-Methylbutanoyl-CoA + Enzyme N6-(dihydrolipoyl)lysine <=> CoA + [Dihydrolipoyllysine-residue (2-methylpropanoyl)transferase] S-(2-methylbutanoyl)dihydrolipoyllysine (R03174, EC 2.3.1.168). Catalysed by 2-oxoisovalerate dehydrogenase E2 component (dihydrolipoyl transacylase): DBT.
- (S)-2-Methylbutanoyl-CoA => 2-Methylbut-2-enoyl-CoA. (S)-2-Methylbutanoyl-CoA + Acceptor <=> 2-Methylbut-2-enoyl-CoA + Reduced acceptor (R03172, EC 1.3.8.1, 1.3.8.5, 1.3.8.7). Catalysed by butyryl-CoA dehydrogenase: ACADS (111537809); acyl-CoA dehydrogenase: ACADM; short-chain 2-methylacyl-CoA dehydrogenase: ACADSB (111550816).
- 2-Methylbut-2-enoyl-CoA => (2S,3S)-3-Hydroxy-2-methylbutanoyl-CoA. (2S,3S)-3-Hydroxy-2-methylbutanoyl-CoA <=> 2-Methylbut-2-enoyl-CoA + H2O (R04204, EC 4.2.1.17). Catalysed by enoyl-CoA hydratase: ECHS1 (111522077); enoyl-CoA hydratase / 3-hydroxyacyl-CoA dehydrogenase / 3,2-trans-enoyl-CoA isomerase: EHHADH (111523217); enoyl-CoA hydratase / long-chain 3-hydroxyacyl-CoA dehydrogenase: HADHA (111554430).
- (2S,3S)-3-Hydroxy-2-methylbutanoyl-CoA <=> 2-Methylacetoacetyl-CoA. (2S,3S)-3-Hydroxy-2-methylbutanoyl-CoA + NAD+ <=> 2-Methylacetoacetyl-CoA + NADH + H+ (R04203, EC 1.1.1.178, 1.1.1.35). Catalysed by 3-hydroxyacyl-CoA dehydrogenase: HADH (111547879); enoyl-CoA hydratase / 3-hydroxyacyl-CoA dehydrogenase / 3,2-trans-enoyl-CoA isomerase: EHHADH; 3-hydroxyacyl-CoA dehydrogenase / 3-hydroxy-2-methylbutyryl-CoA dehydrogenase: HSD17B10 (111531744).
- 2-Methylacetoacetyl-CoA => Propanoyl-CoA + Acetyl-CoA. Propanoyl-CoA + Acetyl-CoA <=> CoA + 2-Methylacetoacetyl-CoA (R00927, EC 2.3.1.16). Catalysed by acetyl-CoA acyltransferase 2: ACAA2 (111539668); acetyl-CoA acyltransferase: HADHB (111554459); acetyl-CoA acyltransferase 1: ACAA1 (111523173).
- Acetyl-CoA <=> Acetoacetyl-CoA. 2 Acetyl-CoA <=> CoA + Acetoacetyl-CoA (R00238, EC 2.3.1.16, 2.3.1.9). Catalysed by acetyl-CoA C-acetyltransferase: ACAT1 (111540101), ACAT2 (111547337); acetyl-CoA acyltransferase 2: ACAA2; acetyl-CoA acyltransferase: HADHB; acetyl-CoA acyltransferase 1: ACAA1.
- Acetyl-CoA + Acetoacetyl-CoA => (S)-3-Hydroxy-3-methylglutaryl-CoA. (S)-3-Hydroxy-3-methylglutaryl-CoA + CoA <=> Acetyl-CoA + H2O + Acetoacetyl-CoA (R01978, EC 2.3.3.10). Catalysed by hydroxymethylglutaryl-CoA synthase: HMGCS1 (111545467), HMGCS2 (111549634).
- [Dihydrolipoyllysine-residue (2-methylpropanoyl)transferase] S-(2-methylpropanoyl)dihydrolipoyllysine => 2-Methylpropanoyl-CoA + Enzyme N6-(dihydrolipoyl)lysine. 2-Methylpropanoyl-CoA + Enzyme N6-(dihydrolipoyl)lysine <=> CoA + [Dihydrolipoyllysine-residue (2-methylpropanoyl)transferase] S-(2-methylpropanoyl)dihydrolipoyllysine (R02662, EC 2.3.1.168). Catalysed by 2-oxoisovalerate dehydrogenase E2 component (dihydrolipoyl transacylase): DBT.
- 2-Methylpropanoyl-CoA => 2-Methylprop-2-enoyl-CoA. 2-Methylpropanoyl-CoA + Acceptor <=> 2-Methylprop-2-enoyl-CoA + Reduced acceptor (R02661, EC 1.3.8.1, 1.3.8.5, 1.3.8.7, 1.3.99.-). Catalysed by butyryl-CoA dehydrogenase: ACADS; acyl-CoA dehydrogenase: ACADM; short-chain 2-methylacyl-CoA dehydrogenase: ACADSB; isobutyryl-CoA dehydrogenase: ACAD8 (111522115).
- 2-Methylprop-2-enoyl-CoA => (S)-3-Hydroxyisobutyryl-CoA. 2-Methylprop-2-enoyl-CoA + H2O <=> (S)-3-Hydroxyisobutyryl-CoA (R04224, EC 4.2.1.17). Catalysed by enoyl-CoA hydratase: ECHS1; enoyl-CoA hydratase / 3-hydroxyacyl-CoA dehydrogenase / 3,2-trans-enoyl-CoA isomerase: EHHADH; enoyl-CoA hydratase / long-chain 3-hydroxyacyl-CoA dehydrogenase: HADHA.
- (S)-3-Hydroxyisobutyryl-CoA => (S)-3-Hydroxyisobutyrate. (S)-3-Hydroxyisobutyryl-CoA + H2O <=> CoA + (S)-3-Hydroxyisobutyrate (R05064, EC 3.1.2.4). Catalysed by 3-hydroxyisobutyryl-CoA hydrolase: HIBCH (111546291).
- (S)-3-Hydroxyisobutyrate <=> (S)-Methylmalonate semialdehyde. (S)-3-Hydroxyisobutyrate + NAD+ <=> (S)-Methylmalonate semialdehyde + NADH + H+ (R05066, EC 1.1.1.31). Catalysed by 3-hydroxyisobutyrate dehydrogenase: HIBADH (111551852).
- (S)-Methylmalonate semialdehyde => Methylmalonate. (S)-Methylmalonate semialdehyde + NAD+ + H2O <=> Methylmalonate + NADH + H+ (R03869, EC 1.2.1.3). Catalysed by aldehyde dehydrogenase (NAD+): ALDH3A2 (111528834), ALDH1B1 (111534992), ALDH2 (111537053); aldehyde dehydrogenase family 9 member A1: ALDH9A1 (111539280); aldehyde dehydrogenase family 7 member A1: ALDH7A1 (111529996).
- Methylmalonate => (R)-Methylmalonyl-CoA. Methylmalonate + CoA + ATP <=> (R)-Methylmalonyl-CoA + AMP + Diphosphate (R03383, EC 6.2.1.-). Catalysed by malonyl-CoA/methylmalonyl-CoA synthetase: ACSF3 (111553831).
- (S)-Methylmalonate semialdehyde => Methylmalonate. Methylmalonate + Hydrogen peroxide <=> (S)-Methylmalonate semialdehyde + Oxygen + H2O (R03871, EC 1.2.3.1). Catalysed by aldehyde oxidase: 111546911, 111546926.
- 3-Methylcrotonyl-CoA <=> 3-Hydroxyisovaleryl-CoA. 3-Hydroxyisovaleryl-CoA <=> 3-Methylcrotonyl-CoA + H2O (R04137, EC 4.2.1.17). Catalysed by enoyl-CoA hydratase: ECHS1; enoyl-CoA hydratase / 3-hydroxyacyl-CoA dehydrogenase / 3,2-trans-enoyl-CoA isomerase: EHHADH; enoyl-CoA hydratase / long-chain 3-hydroxyacyl-CoA dehydrogenase: HADHA.
- Acetoacetate <=> Acetoacetyl-CoA. Succinyl-CoA + Acetoacetate <=> Succinate + Acetoacetyl-CoA (R00410, EC 2.8.3.5). Catalysed by 3-oxoacid CoA-transferase: OXCT2 (111535565), OXCT1 (111545484).
- Acetoacetate => Acetoacetyl-CoA. ATP + Acetoacetate + CoA <=> AMP + Diphosphate + Acetoacetyl-CoA (R01357, EC 6.2.1.16). Catalysed by acetoacetyl-CoA synthetase: AACS (111552780).
- L-Valine <=> 3-Methyl-2-oxobutanoic acid. L-Valine + 2-Oxoglutarate <=> 3-Methyl-2-oxobutanoic acid + L-Glutamate (R01214, EC 2.6.1.42). Catalysed by branched-chain amino acid aminotransferase: 111537667, BCAT1, 111556090.
- (R)-3-Amino-2-methylpropanoate <=> 2-Methyl-3-oxopropanoate. (R)-3-Amino-2-methylpropanoate + Pyruvate <=> 2-Methyl-3-oxopropanoate + L-Alanine (R02050, EC 2.6.1.40). Catalysed by alanine-glyoxylate transaminase / (R)-3-amino-2-methylpropionate-pyruvate transaminase: AGXT2 (111545528).
- 2-Methyl-3-oxopropanoate => Propanoyl-CoA. 2-Methyl-3-oxopropanoate + CoA + NAD+ <=> Propanoyl-CoA + CO2 + NADH + H+ (R00922, EC 1.2.1.27). Catalysed by malonate-semialdehyde dehydrogenase (acetylating) / methylmalonate-semialdehyde dehydrogenase: ALDH6A1 (111520710).
- L-Isoleucine => (S)-3-Methyl-2-oxopentanoic acid. L-Isoleucine + H2O + Oxygen <=> (S)-3-Methyl-2-oxopentanoic acid + Ammonia + Hydrogen peroxide (R02197, EC 1.4.3.2). Catalysed by L-amino-acid oxidase: IL4I1 (111520078).
- L-Isoleucine <=> (S)-3-Methyl-2-oxopentanoic acid. L-Isoleucine + 2-Oxoglutarate <=> (S)-3-Methyl-2-oxopentanoic acid + L-Glutamate (R02199, EC 2.6.1.42). Catalysed by branched-chain amino acid aminotransferase: 111537667, BCAT1, 111556090.
- L-3-Aminoisobutanoate <=> (S)-Methylmalonate semialdehyde. L-3-Aminoisobutanoate + 2-Oxoglutarate <=> (S)-Methylmalonate semialdehyde + L-Glutamate (R04188, EC 2.6.1.22). Catalysed by 4-aminobutyrate aminotransferase / (S)-3-amino-2-methylpropionate transaminase: ABAT (111551719).

This pathway is Valine, leucine and isoleucine degradation - Piliocolobus tephrosceles (Ugandan red Colobus).
KEGG pathway pteh00280
Class: Metabolism > Amino acid metabolism

[Modules complete in this genome]
- Leucine degradation, leucine => acetoacetate + acetyl-CoA (M00036)
